MapMan bin: RNA biosynthesis > RNA polymerase II-dependent transcription > transcription co-activation > SAGA complex > DUB histone deubiquitinating module > component SGF11
Species: Calamus simplicifolius
Database: MapMan bin assignment (PLAZA 5.0)
Identifier: 15.3.4.3.2.1
Parent bin: RNA biosynthesis > RNA polymerase II-dependent transcription > transcription co-activation > SAGA complex > DUB histone deubiquitinating module

Genes assigned to this bin (2):
- CALSI_Maker00032012
- CALSI_Maker00034763
